Glyoxylate and dicarboxylate metabolism in Pseudomonas fluorescens UK4
Subsystem of AGORA2 Pseudomonas fluorescens UK4, a genome-scale metabolic model of Pseudomonas fluorescens UK4, version 2.01. It holds 16 reactions and 21 genes.
Reactions are grouped by the subsystem they have in other AGORA2 strains.

1. formamidase, EC 3.5.1.49
   Formamide + H2O → Formate + Ammonium  (cytoplasm)

2. Formate Dehydrogenase, EC 1.2.1.2
   Formate + NAD+ → CO2 + NADH  (cytoplasm)
   Genes: Pseudomonas_fluorescens_UK4__.RAST.CDS.3889 or Pseudomonas_fluorescens_UK4__.RAST.CDS.3890

3. Glycolaldehyde dehydrogenase, EC 1.2.1.21
   glycolaldehyde + H2O + NAD+ ⇌ glycolate + 2 H+ + NADH  (cytoplasm)
   Genes: Pseudomonas_fluorescens_UK4__.RAST.CDS.915

4. glu-L[c]:ferredoxin oxidoreductase (transaminating), EC 1.4.7.1
   Oxidized ferredoxin + 2 L-glutamate ⇌ 2-Oxoglutarate + Reduced ferredoxin + L-glutamine  (cytoplasm)
   Genes: Pseudomonas_fluorescens_UK4__.RAST.CDS.2305

5. Glyoxylate synthase, reversible, EC 2.3.3.9
   CoA + H+ + L-malate ⇌ Acetyl-CoA + glyoxylate + H2O  (cytoplasm)
   Genes: Pseudomonas_fluorescens_UK4__.RAST.CDS.3048

6. glyoxalate carboligase, EC 4.1.1.47
   2 glyoxylate + H+ → 2-Hydroxy-3-oxopropanoate + CO2  (cytoplasm)
   Genes: Pseudomonas_fluorescens_UK4__.RAST.CDS.5221

7. hydroxypyruvate isomerase, EC 5.3.1.22
   3-hydroxypyruvate ⇌ 2-Hydroxy-3-oxopropanoate  (cytoplasm)
   Genes: Pseudomonas_fluorescens_UK4__.RAST.CDS.5220

8. tartronate semialdehyde reductase irreversible
   2-Hydroxy-3-oxopropanoate + H+ + NADH → D-glycerate + NAD+  (cytoplasm)
   Genes: Pseudomonas_fluorescens_UK4__.RAST.CDS.5219

9. (R,R)-tartrate carboxy-lyase (D-glycerate-forming), EC 4.1.1.73
   H+ + L-tartrate ⇌ CO2 + D-glycerate  (cytoplasm)
   Genes: Pseudomonas_fluorescens_UK4__.RAST.CDS.5 and Pseudomonas_fluorescens_UK4__.RAST.CDS.5

10. tartronate semialdehyde reductase, NADP, EC 1.1.1.60
   2-Hydroxy-3-oxopropanoate + H+ + NADPH ⇌ D-glycerate + NADP+  (cytoplasm)
   Genes: Pseudomonas_fluorescens_UK4__.RAST.CDS.5219

11. Glyoxylate Oxidase
   glyoxylate + H2O + NAD+ → 2 H+ + NADH + oxalate(2-)  (cytoplasm)
   Genes: Pseudomonas_fluorescens_UK4__.RAST.CDS.1430 or Pseudomonas_fluorescens_UK4__.RAST.CDS.4 or Pseudomonas_fluorescens_UK4__.RAST.CDS.2769 or Pseudomonas_fluorescens_UK4__.RAST.CDS.3203 or Pseudomonas_fluorescens_UK4__.RAST.CDS.5287 or Pseudomonas_fluorescens_UK4__.RAST.CDS.2740 or Pseudomonas_fluorescens_UK4__.RAST.CDS.1027 or Pseudomonas_fluorescens_UK4__.RAST.CDS.3382 or Pseudomonas_fluorescens_UK4__.RAST.CDS.1416

12. Glycolate dehydrogenase (NAD), EC 1.1.1.26
   glyoxylate + H+ + NADH → glycolate + NAD+  (cytoplasm)
   Genes: Pseudomonas_fluorescens_UK4__.RAST.CDS.2406 and Pseudomonas_fluorescens_UK4__.RAST.CDS.2406

13. Glycolate Dehydrogenase (NADP), EC 1.1.1.79
   glyoxylate + H+ + NADPH → glycolate + NADP+  (cytoplasm)
   Genes: Pseudomonas_fluorescens_UK4__.RAST.CDS.2406 and Pseudomonas_fluorescens_UK4__.RAST.CDS.2406

14. Phosphoglycolate Phosphatase, EC 3.1.3.18
   2-phosphonatoglycolate(3-) + H2O → glycolate + phosphate  (cytoplasm)
   Genes: Pseudomonas_fluorescens_UK4__.RAST.CDS.2930 or Pseudomonas_fluorescens_UK4__.RAST.CDS.3612

15. tartrate dehydrogenase, EC 1.1.1.93
   NAD+ + L-tartrate ⇌ H+ + NADH + Oxaloglycolate  (cytoplasm)
   Genes: Pseudomonas_fluorescens_UK4__.RAST.CDS.5 and Pseudomonas_fluorescens_UK4__.RAST.CDS.5

16. meso-Tartaric acid:NAD+ oxidoreductase, EC 1.1.1.93
   NAD+ + meso-Tartrate ⇌ H+ + NADH + Oxaloglycolate  (cytoplasm)
   Genes: Pseudomonas_fluorescens_UK4__.RAST.CDS.5 and Pseudomonas_fluorescens_UK4__.RAST.CDS.5